ecModel_batch_curated (Yeast-Species-GEMs, ec_Kluyveromyces_marxianus_GEM): Reactions with no subsystem (part 17 of 17)
Organism: Kluyveromyces marxianus
3332 reactions and 596 genes.

3115. 8-oxo-dGTP diphosphohydrolase, EC 3.6.1.55
   H+ + H2O + 8-oxo-dGTP -> diphosphate + 8-oxo-dGMP  (peroxisome)
   Genes: PCD1 [W0TGD8_KLUMD]

3116. 8-oxo-dGTP diphosphohydrolase (reversible), EC 3.6.1.55
   diphosphate + 8-oxo-dGMP -> H+ + H2O + 8-oxo-dGTP  (peroxisome)
   Genes: PCD1 [W0TGD8_KLUMD]

3117. D-Glyceraldehyde:NAD+ oxidoreductase, EC 1.2.1.3
   D-glyceraldehyde + H2O + NAD -> 2 H+ + NADH + D-Glycerate  (cytoplasm)
   Genes: HFD1 [W0T710_KLUMD]

3118. D-Glyceraldehyde:NAD+ oxidoreductase (reversible), EC 1.2.1.3
   2 H+ + NADH + D-Glycerate -> D-glyceraldehyde + H2O + NAD  (cytoplasm)
   Genes: HFD1 [W0T710_KLUMD]

3119. 2-Propyn-1-al:NAD+ oxidoreductase, EC 1.2.1.3
   H2O + NAD + 2-Propynal -> 2 H+ + NADH + Propynoate  (cytoplasm)
   Genes: HFD1 [W0T710_KLUMD]

3120. 2-Propyn-1-al:NAD+ oxidoreductase (reversible), EC 1.2.1.3
   2 H+ + NADH + Propynoate -> H2O + NAD + 2-Propynal  (cytoplasm)
   Genes: HFD1 [W0T710_KLUMD]

3121. D-Glucuronolactone:NAD+ oxidoreductase, EC 1.2.1.3
   2 H2O + NAD + D-Glucuronolactone -> 3 H+ + NADH + D-Glucarate  (cytoplasm)
   Genes: HFD1 [W0T710_KLUMD]

3122. D-Glucuronolactone:NAD+ oxidoreductase (reversible), EC 1.2.1.3
   3 H+ + NADH + D-Glucarate -> 2 H2O + NAD + D-Glucuronolactone  (cytoplasm)
   Genes: HFD1 [W0T710_KLUMD]

3123. 4-Trimethylammoniobutanal:NAD+ 1-oxidoreductase; 4-Trimethylammoniobutanal:NAD+ oxidoreductase, EC 1.2.1.3
   H2O + NAD + 4-Trimethylammoniobutanal -> H+ + NADH + 4-Trimethylammoniobutanoate  (cytoplasm)
   Genes: HFD1 [W0T710_KLUMD]

3124. 4-Trimethylammoniobutanal:NAD+ 1-oxidoreductase; 4-Trimethylammoniobutanal:NAD+ oxidoreductase (reversible), EC 1.2.1.3
   H+ + NADH + 4-Trimethylammoniobutanoate -> H2O + NAD + 4-Trimethylammoniobutanal  (cytoplasm)
   Genes: HFD1 [W0T710_KLUMD]

3125. (S)-Methylmalonate semialdehyde:NAD+ oxidoreductase, EC 1.2.1.3
   H2O + NAD + (S)-Methylmalonate semialdehyde -> 2 H+ + NADH + Methylmalonate  (cytoplasm)
   Genes: HFD1 [W0T710_KLUMD]

3126. (S)-Methylmalonate semialdehyde:NAD+ oxidoreductase (reversible), EC 1.2.1.3
   2 H+ + NADH + Methylmalonate -> H2O + NAD + (S)-Methylmalonate semialdehyde  (cytoplasm)
   Genes: HFD1 [W0T710_KLUMD]

3127. Imidazole acetaldehyde:NAD+ oxidoreductase, EC 1.2.1.3
   H2O + NAD + Imidazole-4-acetaldehyde -> H+ + NADH + Imidazole-4-acetate  (cytoplasm)
   Genes: HFD1 [W0T710_KLUMD]

3128. Imidazole acetaldehyde:NAD+ oxidoreductase (reversible), EC 1.2.1.3
   H+ + NADH + Imidazole-4-acetate -> H2O + NAD + Imidazole-4-acetaldehyde  (cytoplasm)
   Genes: HFD1 [W0T710_KLUMD]

3129. 3alpha,7alpha-Dihydroxy-5beta-cholestan-26-al:NAD+ oxidoreductase, EC 1.2.1.3
   H2O + NAD + 3alpha,7alpha-Dihydroxy-5beta-cholestan-26-al -> 2 H+ + NADH + 3alpha,7alpha-Dihydroxy-5beta-cholestanate  (cytoplasm)
   Genes: HFD1 [W0T710_KLUMD]

3130. 3alpha,7alpha-Dihydroxy-5beta-cholestan-26-al:NAD+ oxidoreductase (reversible), EC 1.2.1.3
   2 H+ + NADH + 3alpha,7alpha-Dihydroxy-5beta-cholestanate -> H2O + NAD + 3alpha,7alpha-Dihydroxy-5beta-cholestan-26-al  (cytoplasm)
   Genes: HFD1 [W0T710_KLUMD]

3131. 5-Hydroxyindoleacetaldehyde:NAD+ oxidoreductase, EC 1.2.1.3
   H2O + NAD + 5-Hydroxyindoleacetaldehyde -> H+ + NADH + 5-Hydroxyindoleacetate  (cytoplasm)
   Genes: HFD1 [W0T710_KLUMD]

3132. 5-Hydroxyindoleacetaldehyde:NAD+ oxidoreductase (reversible), EC 1.2.1.3
   H+ + NADH + 5-Hydroxyindoleacetate -> H2O + NAD + 5-Hydroxyindoleacetaldehyde  (cytoplasm)
   Genes: HFD1 [W0T710_KLUMD]

3133. N4-Acetylaminobutanal:NAD+ oxidoreductase, EC 1.2.1.3
   H2O + NAD + N4-Acetylaminobutanal -> 2 H+ + NADH + 4-Acetamidobutanoate  (cytoplasm)
   Genes: HFD1 [W0T710_KLUMD]

3134. N4-Acetylaminobutanal:NAD+ oxidoreductase (reversible), EC 1.2.1.3
   2 H+ + NADH + 4-Acetamidobutanoate -> H2O + NAD + N4-Acetylaminobutanal  (cytoplasm)
   Genes: HFD1 [W0T710_KLUMD]

3135. Fatty aldehyde dehydrogenase HFD1 (EC 1.2.1.3)
   H2O + trans-3-Chloroallyl aldehyde -> 2 H+ + trans-3-Chloroacrylic acid  (cytoplasm)
   Genes: HFD1 [W0T710_KLUMD]

3136. Fatty aldehyde dehydrogenase HFD1 (EC 1.2.1.3) (reversible)
   2 H+ + trans-3-Chloroacrylic acid -> H2O + trans-3-Chloroallyl aldehyde  (cytoplasm)
   Genes: HFD1 [W0T710_KLUMD]

3137. Fatty aldehyde dehydrogenase HFD1 (EC 1.2.1.3)
   H2O + cis-3-Chloroallyl aldehyde -> 2 H+ + cis-3-Chloroacrylic acid  (cytoplasm)
   Genes: HFD1 [W0T710_KLUMD]

3138. Fatty aldehyde dehydrogenase HFD1 (EC 1.2.1.3) (reversible)
   2 H+ + cis-3-Chloroacrylic acid -> H2O + cis-3-Chloroallyl aldehyde  (cytoplasm)
   Genes: HFD1 [W0T710_KLUMD]

3139. Chloroacetaldehyde:NAD+ oxidoreductase, EC 1.2.1.3
   H2O + NAD + Chloroacetaldehyde -> H+ + NADH + Chloroacetic acid  (cytoplasm)
   Genes: HFD1 [W0T710_KLUMD]

3140. Chloroacetaldehyde:NAD+ oxidoreductase (reversible), EC 1.2.1.3
   H+ + NADH + Chloroacetic acid -> H2O + NAD + Chloroacetaldehyde  (cytoplasm)
   Genes: HFD1 [W0T710_KLUMD]

3141. Aldehyde:NAD+ oxidoreductase, EC 1.2.1.3
   H2O + NAD + Perillyl aldehyde -> H+ + NADH + Perillic acid  (cytoplasm)
   Genes: HFD1 [W0T710_KLUMD]

3142. Aldehyde:NAD+ oxidoreductase (reversible), EC 1.2.1.3
   H+ + NADH + Perillic acid -> H2O + NAD + Perillyl aldehyde  (cytoplasm)
   Genes: HFD1 [W0T710_KLUMD]

3143. Magnesium transporter MRS2, mitochondrial (RNA-splicing protein MRS2)
   Mg(2+) [cytoplasm] -> Mg(2+) [mitochondrion]
   Genes: MRS2 [W0TAV0_KLUMD]

3144. Magnesium transporter MRS2, mitochondrial (RNA-splicing protein MRS2) (reversible)
   Mg(2+) [mitochondrion] -> Mg(2+) [cytoplasm]
   Genes: MRS2 [W0TAV0_KLUMD]

3145. Mg(2+) transport (reversible)
   H+ [cytoplasm] + Mg(2+) [cytoplasm] -> H+ [extracellular] + Mg(2+) [extracellular]
   Genes: HIP1 [YGR191W] or ALR1 [W0TIP9_KLUMD]

3146. Mg(2+) transport
   H+ [extracellular] + Mg(2+) [extracellular] -> H+ [cytoplasm] + Mg(2+) [cytoplasm]
   Genes: HIP1 [YGR191W] or ALR1 [W0TIP9_KLUMD]

3147. [1,4-(N-Acetyl-beta-D-glucosaminyl)]n glycanohydrolase, EC 3.2.1.14
   chitin + H2O -> N-Acetyl-D-glucosamine  (cytoplasm)
   Genes: CTS2 [W0T6N2_KLUMD] or CTS1 [W0T491_KLUMD]

3148. [1,4-(N-Acetyl-beta-D-glucosaminyl)]n glycanohydrolase (reversible), EC 3.2.1.14
   N-Acetyl-D-glucosamine -> chitin + H2O  (cytoplasm)
   Genes: CTS2 [W0T6N2_KLUMD] or CTS1 [W0T491_KLUMD]

3149. Copper-transporting ATPase (EC 3.6.3.54) (Cu(2+)-ATPase)
   ATP [cytoplasm] + H2O [cytoplasm] + Cu2(+) [cytoplasm] -> ADP [cytoplasm] + H+ [cytoplasm] + phosphate [cytoplasm] + Cu2(+) [Golgi]
   Genes: CCC2 [W0T5F2_KLUMD]

3150. Iron-sulfur clusters transporter ATM1, mitochondrial
   ATP [mitochondrion] + H2O [mitochondrion] + porphyrin [mitochondrion] -> ADP [mitochondrion] + H+ [mitochondrion] + phosphate [mitochondrion] + porphyrin [cytoplasm]
   Genes: ATM1 [W0T4Z5_KLUMD]

3151. Iron-sulfur clusters transporter ATM1, mitochondrial (reversible)
   ADP [mitochondrion] + H+ [mitochondrion] + phosphate [mitochondrion] + porphyrin [cytoplasm] -> ATP [mitochondrion] + H2O [mitochondrion] + porphyrin [mitochondrion]
   Genes: ATM1 [W0T4Z5_KLUMD]

3152. glycerol 2-phosphate(2-) transport
   glycerol 2-phosphate(2-) [extracellular] -> glycerol 2-phosphate(2-) [cytoplasm]

3153. Glycerol-2-phosphate phosphohydrolase, EC 3.1.3.19
   H2O + glycerol 2-phosphate(2-) -> glycerol + phosphate  (cytoplasm)

3154. glycerol 2-phosphate(2-) transport (reversible)
   glycerol 2-phosphate(2-) [cytoplasm] -> glycerol 2-phosphate(2-) [extracellular]

3155. L-Threonine phosphate transport in via proton symport
   H+ [extracellular] + O-phospho-L-threonine [extracellular] -> H+ [cytoplasm] + O-phospho-L-threonine [cytoplasm]

3156. acid phosphatase / phosphotransferase, EC 3.1.3.-
   H2O + O-phospho-L-threonine -> L-threonine + phosphate  (cytoplasm)

3157. L-Threonine phosphate transport in via proton symport (reversible)
   H+ [cytoplasm] + O-phospho-L-threonine [cytoplasm] -> H+ [extracellular] + O-phospho-L-threonine [extracellular]

3158. alkaline phosphatase, EC 3.1.3.-
   H2O + guanosine 2'-monophosphate -> guanosine + phosphate  (cytoplasm)

3159. Guanosine transport via proton symport
   H+ [extracellular] + guanosine 2'-monophosphate [extracellular] -> H+ [cytoplasm] + guanosine 2'-monophosphate [cytoplasm]

3160. Guanosine transport via proton symport (reversible)
   H+ [cytoplasm] + guanosine 2'-monophosphate [cytoplasm] -> H+ [extracellular] + guanosine 2'-monophosphate [extracellular]

3161. Guanosine 3'-phosphate phosphohydrolase, EC 3.1.3.6
   H2O + 3'-GMP -> guanosine + phosphate  (cytoplasm)

3162. Guanosine transport via proton symport(for 3'-GMP)
   H+ [extracellular] + 3'-GMP [extracellular] -> H+ [cytoplasm] + 3'-GMP [cytoplasm]

3163. Guanosine transport via proton symport(for 3'-GMP) (reversible)
   H+ [cytoplasm] + 3'-GMP [cytoplasm] -> H+ [extracellular] + 3'-GMP [extracellular]

3164. 2-Phosphoglycolate transport in/out via proton symport
   H+ [extracellular] + 2-phosphoglycolate [extracellular] -> H+ [cytoplasm] + 2-phosphoglycolate [cytoplasm]

3165. 2-phosphoglycolate phosphohydrolase, EC 3.1.3.18
   H2O + 2-phosphoglycolate -> phosphate + glycolate  (cytoplasm)

3166. 2-Phosphoglycolate transport in/out via proton symport (reversible)
   H+ [cytoplasm] + 2-phosphoglycolate [cytoplasm] -> H+ [extracellular] + 2-phosphoglycolate [extracellular]

3167. alkaline phosphatase, EC 3.1.3.-
   H2O + cysteamine S-phosphate -> phosphate + cysteamine  (cytoplasm)

3168. Cysteamine:oxygen oxidoreductase, EC 1.13.11.19
   oxygen + cysteamine -> H+ + hypotaurine  (cytoplasm)

3169. hypotaurine:NAD+ oxidoreductase, EC 1.8.1.3
   H2O + NAD + hypotaurine -> H+ + NADH + taurine  (cytoplasm)

3170. Cysteamine transport via proton antiport (reversible)
   H+ [cytoplasm] + cysteamine [cytoplasm] -> H+ [extracellular] + cysteamine [extracellular]

3171. Cysteamine transport via proton antiport
   H+ [extracellular] + cysteamine [extracellular] -> H+ [cytoplasm] + cysteamine [cytoplasm]

3172. cysteamine S-phosphate transport via proton symport
   cysteamine S-phosphate [extracellular] -> cysteamine S-phosphate [cytoplasm]

3173. cysteamine S-phosphate transport via proton symport (reversible)
   cysteamine S-phosphate [cytoplasm] -> cysteamine S-phosphate [extracellular]

3174. alkaline phosphatase, EC 3.1.3.-
   H2O + uridine 2'-phosphate -> phosphate + uridine  (cytoplasm)

3175. Uridine 2'-phosphate transport in via proton symport
   H+ [extracellular] + uridine 2'-phosphate [extracellular] -> H+ [cytoplasm] + uridine 2'-phosphate [cytoplasm]

3176. Uridine 2'-phosphate transport in via proton symport (reversible)
   H+ [cytoplasm] + uridine 2'-phosphate [cytoplasm] -> H+ [extracellular] + uridine 2'-phosphate [extracellular]

3177. Uridine 3'-monophosphate phosphohydrolase, EC 3.1.3.6
   H2O + 3'-UMP -> phosphate + uridine  (cytoplasm)

3178. 3'-UMP transport in via proton symport
   H+ [extracellular] + 3'-UMP [extracellular] -> H+ [cytoplasm] + 3'-UMP [cytoplasm]

3179. 3'-UMP transport in via proton symport (reversible)
   H+ [cytoplasm] + 3'-UMP [cytoplasm] -> H+ [extracellular] + 3'-UMP [extracellular]

3180. Gly-Met transport via proton symport
   H+ [extracellular] + Gly-Met [extracellular] -> H+ [cytoplasm] + Gly-Met [cytoplasm]
   Genes: DAL5 [W0TEB3_KLUMD] or PTR2 [W0TJ94_KLUMD]

3181. Gly-Met transport via proton symport
   H+ [cytoplasm] + Gly-Met [cytoplasm] -> H+ [vacuole] + Gly-Met [vacuole]

3182. dipeptidase, EC 3.4.13.18
   H2O + Gly-Met -> L-methionine + L-glycine  (vacuole)

3183. Gly-Met transport via proton symport (reversible)
   H+ [vacuole] + Gly-Met [vacuole] -> H+ [cytoplasm] + Gly-Met [cytoplasm]

3184. Gly-Met transport via proton symport (reversible)
   H+ [cytoplasm] + Gly-Met [cytoplasm] -> H+ [extracellular] + Gly-Met [extracellular]
   Genes: DAL5 [W0TEB3_KLUMD] or PTR2 [W0TJ94_KLUMD]

3185. R07420
   N-phosphocreatine -> phosphate + creatinine  (cytoplasm)

3186. creatinine transport (reversible)
   H+ [cytoplasm] + creatinine [cytoplasm] -> H+ [extracellular] + creatinine [extracellular]

3187. creatinine transport
   H+ [extracellular] + creatinine [extracellular] -> H+ [cytoplasm] + creatinine [cytoplasm]

3188. N-phosphocreatine transport
   H+ [extracellular] + N-phosphocreatine [extracellular] -> H+ [cytoplasm] + N-phosphocreatine [cytoplasm]

3189. N-phosphocreatine transport (reversible)
   H+ [cytoplasm] + N-phosphocreatine [cytoplasm] -> H+ [extracellular] + N-phosphocreatine [extracellular]

3190. acid phosphatase / phosphotransferase
   H2O + O(4)-phospho-L-tyrosine -> L-tyrosine + phosphate  (cytoplasm)

3191. Tripolyphosphate transport in via proton symport
   H+ [extracellular] + triphosphate [extracellular] -> H+ [cytoplasm] + triphosphate [cytoplasm]

3192. Tripolyphosphate transport in via proton symport (reversible)
   H+ [cytoplasm] + triphosphate [cytoplasm] -> H+ [extracellular] + triphosphate [extracellular]

3193. Triphosphate phosphohydrolase (arm)
   H2O + triphosphate -> pmet_r_4403  (cytoplasm)
   Genes: PPX1 [W0TA54_KLUMD] or PPN1 [W0TEQ7_KLUMD]

3194. alkaline phosphatase, EC 3.1.3.-
   H2O + cytidine 2'-phosphate -> cytidine + phosphate  (cytoplasm)

3195. Cytidine- 2'- Monophosphate transport in via proton symport
   H+ [extracellular] + cytidine 2'-phosphate [extracellular] -> H+ [cytoplasm] + cytidine 2'-phosphate [cytoplasm]

3196. Cytidine- 2'- Monophosphate transport in via proton symport (reversible)
   H+ [cytoplasm] + cytidine 2'-phosphate [cytoplasm] -> H+ [extracellular] + cytidine 2'-phosphate [extracellular]

3197. cyclic phosphodiesterase, EC 3.1.4.37
   H2O + 2',3'-cyclic UMP -> H+ + uridine 2'-phosphate  (cytoplasm)

3198. 2',3'-Cyclic UMP transport in via proton symport
   H+ [extracellular] + 2',3'-cyclic UMP [extracellular] -> H+ [cytoplasm] + 2',3'-cyclic UMP [cytoplasm]

3199. 2',3'-Cyclic UMP transport in via proton symport (reversible)
   H+ [cytoplasm] + 2',3'-cyclic UMP [cytoplasm] -> H+ [extracellular] + 2',3'-cyclic UMP [extracellular]

3200. 3-Sulfino-L-alanine 4-carboxy-lyase, EC 3.13.1.-
   H2O + 3-sulfino-L-alanine -> L-alanine + sulphite  (cytoplasm)

3201. 3-Sulfino-L-alanine transport via proton antiport
   H+ [extracellular] + 3-sulfino-L-alanine [extracellular] -> H+ [cytoplasm] + 3-sulfino-L-alanine [cytoplasm]

3202. 3-Sulfino-L-alanine transport via proton antiport (reversible)
   H+ [cytoplasm] + 3-sulfino-L-alanine [cytoplasm] -> H+ [extracellular] + 3-sulfino-L-alanine [extracellular]

3203. adenosine 3'-phosphate phosphohydrolase, EC 3.1.3.6
   H2O + 3'-AMP -> adenosine + phosphate  (cytoplasm)

3204. 3AMP transport via diffusion (extracellular to periplasm)
   3'-AMP [extracellular] -> 3'-AMP [cytoplasm]

3205. 3AMP transport via diffusion (extracellular to periplasm) (reversible)
   3'-AMP [cytoplasm] -> 3'-AMP [extracellular]

3206. alpha-glucosidase, EC 3.2.1.20
   H2O + 6-O-alpha-D-glucopyranosyl-D-fructofuranose -> D-fructose + D-glucose  (cytoplasm)

3207. Palatinose transport in via proton symport
   H+ [extracellular] + 6-O-alpha-D-glucopyranosyl-D-fructofuranose [extracellular] -> H+ [cytoplasm] + 6-O-alpha-D-glucopyranosyl-D-fructofuranose [cytoplasm]

3208. Palatinose transport in via proton symport (reversible)
   H+ [cytoplasm] + 6-O-alpha-D-glucopyranosyl-D-fructofuranose [cytoplasm] -> H+ [extracellular] + 6-O-alpha-D-glucopyranosyl-D-fructofuranose [extracellular]

3209. D-Gluconate:NADP+ 5-oxidoreductase, EC 1.1.1.-, 1.1.1.69
   H+ + NADPH + 5-dehydro-D-gluconate -> NADP(+) + D-gluconate  (cytoplasm)

3210. 5-Dehydro-D-gluconate transport via proton symport
   H+ [extracellular] + 5-dehydro-D-gluconate [extracellular] -> H+ [cytoplasm] + 5-dehydro-D-gluconate [cytoplasm]

3211. 5-Dehydro-D-gluconate transport via proton symport (reversible)
   H+ [cytoplasm] + 5-dehydro-D-gluconate [cytoplasm] -> H+ [extracellular] + 5-dehydro-D-gluconate [extracellular]

3212. dipeptidase, EC 3.4.13.18
   H2O + Ala-Asp -> L-aspartate + L-alanine  (vacuole)

3213. ala-L-asp-L transport via proton symport
   H+ [extracellular] + Ala-Asp [extracellular] -> H+ [cytoplasm] + Ala-Asp [cytoplasm]
   Genes: DAL5 [W0TEB3_KLUMD] or PTR2 [W0TJ94_KLUMD]

3214. ala-L-asp-L transport via proton symport
   H+ [cytoplasm] + Ala-Asp [cytoplasm] -> H+ [vacuole] + Ala-Asp [vacuole]

3215. ala-L-asp-L transport via proton symport (reversible)
   H+ [vacuole] + Ala-Asp [vacuole] -> H+ [cytoplasm] + Ala-Asp [cytoplasm]

3216. ala-L-asp-L transport via proton symport (reversible)
   H+ [cytoplasm] + Ala-Asp [cytoplasm] -> H+ [extracellular] + Ala-Asp [extracellular]
   Genes: DAL5 [W0TEB3_KLUMD] or PTR2 [W0TJ94_KLUMD]

3217. cyclic phosphodiesterase, EC 3.1.4.37
   H2O + 2',3'-cyclic CMP -> H+ + cytidine 2'-phosphate  (cytoplasm)

3218. 2',3'-Cyclic CMP transport in via proton symport
   H+ [extracellular] + 2',3'-cyclic CMP [extracellular] -> H+ [cytoplasm] + 2',3'-cyclic CMP [cytoplasm]

3219. 2',3'-Cyclic CMP transport in via proton symport (reversible)
   H+ [cytoplasm] + 2',3'-cyclic CMP [cytoplasm] -> H+ [extracellular] + 2',3'-cyclic CMP [extracellular]

3220. ATP:D-tagatose 6-phosphotransferase, EC 2.7.1.101
   ATP + D-tagatose -> ADP + H+ + D-tagatofuranose 6-phosphate  (cytoplasm)

3221. D-tagatose uptake via diffusion
   D-tagatose [extracellular] -> D-tagatose [cytoplasm]
   Genes: HXT15 [YDL245C] or HXT7 [YDR342C] or HXT6 [YDR343C] or HXT3 [YDR345C] or HXT13 [YEL069C] or HXT10 [YFL011W] or HXT4 [YHR092C] or HXT1 [YHR094C] or HXT5 [W0TFY3_KLUMD] or HXT8 [YJL214W] or HXT9 [YJL219W] or HXT16 [YJR158W] or HXT2 [YMR011W] or HXT17 [YNR072W] or HXT11 [YOL156W]

3222. D-tagatose uptake via diffusion (reversible)
   D-tagatose [cytoplasm] -> D-tagatose [extracellular]
   Genes: HXT15 [YDL245C] or HXT7 [YDR342C] or HXT6 [YDR343C] or HXT3 [YDR345C] or HXT13 [YEL069C] or HXT10 [YFL011W] or HXT4 [YHR092C] or HXT1 [YHR094C] or HXT5 [W0TFY3_KLUMD] or HXT8 [YJL214W] or HXT9 [YJL219W] or HXT16 [YJR158W] or HXT2 [YMR011W] or HXT17 [YNR072W] or HXT11 [YOL156W]

3223. Acetoacetate:CoA ligase (AMP-forming), EC 6.2.1.16
   ATP + CoA + acetoacetate -> acetoacetyl-CoA + AMP + diphosphate  (cytoplasm)

3224. Ala-Gln transport via proton symport
   H+ [extracellular] + Ala-Gln [extracellular] -> H+ [cytoplasm] + Ala-Gln [cytoplasm]
   Genes: DAL5 [W0TEB3_KLUMD] or PTR2 [W0TJ94_KLUMD]

3225. Ala-Gln transport via proton symport
   H+ [cytoplasm] + Ala-Gln [cytoplasm] -> H+ [vacuole] + Ala-Gln [vacuole]

3226. cytosol nonspecific dipeptidase, EC 3.4.13.18
   H2O + Ala-Gln -> L-glutamine + L-alanine  (vacuole)

3227. Ala-Gln transport via proton symport (reversible)
   H+ [vacuole] + Ala-Gln [vacuole] -> H+ [cytoplasm] + Ala-Gln [cytoplasm]

3228. Ala-Gln transport via proton symport (reversible)
   H+ [cytoplasm] + Ala-Gln [cytoplasm] -> H+ [extracellular] + Ala-Gln [extracellular]
   Genes: DAL5 [W0TEB3_KLUMD] or PTR2 [W0TJ94_KLUMD]

3229. L-alanyl-L-glutamate transport in via proton symport
   H+ [cytoplasm] + Ala-Glu [cytoplasm] -> H+ [vacuole] + Ala-Glu [vacuole]

3230. L-alanyl-gamma-L-glutamate peptidase, EC 3.4.13.18
   H2O + Ala-Glu -> L-glutamate + L-alanine  (vacuole)

3231. L-alanyl-L-glutamate transport in via proton symport (reversible)
   H+ [vacuole] + Ala-Glu [vacuole] -> H+ [cytoplasm] + Ala-Glu [cytoplasm]

3232. L-alanyl-L-glutamate transport in via proton symport (reversible)
   H+ [cytoplasm] + Ala-Glu [cytoplasm] -> H+ [extracellular] + Ala-Glu [extracellular]
   Genes: DAL5 [W0TEB3_KLUMD] or PTR2 [W0TJ94_KLUMD]

3233. L-alanyl-L-glutamate transport in via proton symport
   H+ [extracellular] + Ala-Glu [extracellular] -> H+ [cytoplasm] + Ala-Glu [cytoplasm]
   Genes: DAL5 [W0TEB3_KLUMD] or PTR2 [W0TJ94_KLUMD]

3234. Ala-Thr transport via proton symport
   H+ [cytoplasm] + Ala-Thr [cytoplasm] -> H+ [vacuole] + Ala-Thr [vacuole]

3235. Cytosol non-specific dipeptidase, EC 3.4.13.18
   H2O + Ala-Thr -> L-alanine + L-threonine  (vacuole)

3236. Ala-Thr transport via proton symport (reversible)
   H+ [vacuole] + Ala-Thr [vacuole] -> H+ [cytoplasm] + Ala-Thr [cytoplasm]

3237. Ala-Thr transport via proton symport (extracellular to cytosol) (reversible)
   H+ [cytoplasm] + Ala-Thr [cytoplasm] -> H+ [extracellular] + Ala-Thr [extracellular]
   Genes: DAL5 [W0TEB3_KLUMD] or PTR2 [W0TJ94_KLUMD]

3238. Ala-Thr transport via proton symport (extracellular to cytosol)
   H+ [extracellular] + Ala-Thr [extracellular] -> H+ [cytoplasm] + Ala-Thr [cytoplasm]
   Genes: DAL5 [W0TEB3_KLUMD] or PTR2 [W0TJ94_KLUMD]

3239. Gly-Asn transport via proton symport (extracellular to cytosol)
   H+ [extracellular] + Gly-Asn [extracellular] -> H+ [cytoplasm] + Gly-Asn [cytoplasm]
   Genes: DAL5 [W0TEB3_KLUMD] or PTR2 [W0TJ94_KLUMD]

3240. Gly-Asn transport via proton symport
   H+ [cytoplasm] + Gly-Asn [cytoplasm] -> H+ [vacuole] + Gly-Asn [vacuole]

3241. Cytosol non-specific dipeptidase, EC 3.4.13.18
   H2O + Gly-Asn -> L-asparagine + L-glycine  (vacuole)

3242. Gly-Asn transport via proton symport (reversible)
   H+ [vacuole] + Gly-Asn [vacuole] -> H+ [cytoplasm] + Gly-Asn [cytoplasm]

3243. Gly-Asn transport via proton symport (extracellular to cytosol) (reversible)
   H+ [cytoplasm] + Gly-Asn [cytoplasm] -> H+ [extracellular] + Gly-Asn [extracellular]
   Genes: DAL5 [W0TEB3_KLUMD] or PTR2 [W0TJ94_KLUMD]

3244. glycerol 1-phosphate transport
   glycerol 1-phosphate [extracellular] -> glycerol 1-phosphate [cytoplasm]

3245. glycerol-1-phosphate phosphohydrolase
   H2O + glycerol 1-phosphate -> glycerol + phosphate  (cytoplasm)
   Genes: GPP1 [W0TGT5_KLUMD] or GPP2 [YER062C]

3246. glycerol 1-phosphate transport (reversible)
   glycerol 1-phosphate [cytoplasm] -> glycerol 1-phosphate [extracellular]

3247. L-cysteate bisulfite-lyase (deaminating), EC 4.4.1.25
   H2O + L-cysteate -> ammonium + pyruvate + sulphite  (cytoplasm)

3248. cyclic phosphodiesterase, EC 3.1.4.37
   H2O + 2',3'-cyclic GMP -> H+ + guanosine 2'-monophosphate  (cytoplasm)

3249. deoxynucleotide 3'-phosphatase, EC 3.1.3.34
   H2O + thymidine 3'-monophosphate -> phosphate + thymidine  (cytoplasm)

3250. Cytosol non-specific dipeptidase, EC 3.4.13.18
   H2O + Ala-His -> L-histidine + L-alanine  (vacuole)

3251. Cytosol non-specific dipeptidase, EC 3.4.13.18
   H2O + Gly-Gln -> L-glutamine + L-glycine  (vacuole)

3252. L-Cysteate transport via proton symport
   H+ [extracellular] + L-cysteate [extracellular] -> H+ [cytoplasm] + L-cysteate [cytoplasm]

3253. L-Cysteate transport via proton symport (reversible)
   H+ [cytoplasm] + L-cysteate [cytoplasm] -> H+ [extracellular] + L-cysteate [extracellular]

3254. 2-Hydroxyethanesulfonate transport via proton symport
   H+ [extracellular] + 2-hydroxyethane-1-sulfonate [extracellular] -> H+ [cytoplasm] + 2-hydroxyethane-1-sulfonate [cytoplasm]

3255. 2-Hydroxyethanesulfonate transport via proton symport (reversible)
   H+ [cytoplasm] + 2-hydroxyethane-1-sulfonate [cytoplasm] -> H+ [extracellular] + 2-hydroxyethane-1-sulfonate [extracellular]

3256. Gly-Gln transport via proton symport
   H+ [extracellular] + Gly-Gln [extracellular] -> H+ [cytoplasm] + Gly-Gln [cytoplasm]
   Genes: DAL5 [W0TEB3_KLUMD] or PTR2 [W0TJ94_KLUMD]

3257. Gly-Gln transport via proton symport
   H+ [cytoplasm] + Gly-Gln [cytoplasm] -> H+ [vacuole] + Gly-Gln [vacuole]

3258. Gly-Gln transport via proton symport (reversible)
   H+ [vacuole] + Gly-Gln [vacuole] -> H+ [cytoplasm] + Gly-Gln [cytoplasm]

3259. Gly-Gln transport via proton symport (reversible)
   H+ [cytoplasm] + Gly-Gln [cytoplasm] -> H+ [extracellular] + Gly-Gln [extracellular]
   Genes: DAL5 [W0TEB3_KLUMD] or PTR2 [W0TJ94_KLUMD]

3260. Phosphotyrosine transport via proton symport
   H+ [extracellular] + O(4)-phospho-L-tyrosine [extracellular] -> H+ [cytoplasm] + O(4)-phospho-L-tyrosine [cytoplasm]

3261. Phosphotyrosine transport via proton symport (reversible)
   H+ [cytoplasm] + O(4)-phospho-L-tyrosine [cytoplasm] -> H+ [extracellular] + O(4)-phospho-L-tyrosine [extracellular]

3262. Ala-His transport via proton symport
   H+ [extracellular] + Ala-His [extracellular] -> H+ [cytoplasm] + Ala-His [cytoplasm]
   Genes: DAL5 [W0TEB3_KLUMD] or PTR2 [W0TJ94_KLUMD]

3263. Ala-His transport via proton symport
   H+ [cytoplasm] + Ala-His [cytoplasm] -> H+ [vacuole] + Ala-His [vacuole]

3264. Ala-His transport via proton symport (reversible)
   H+ [vacuole] + Ala-His [vacuole] -> H+ [cytoplasm] + Ala-His [cytoplasm]

3265. Ala-His transport via proton symport (reversible)
   H+ [cytoplasm] + Ala-His [cytoplasm] -> H+ [extracellular] + Ala-His [extracellular]
   Genes: DAL5 [W0TEB3_KLUMD] or PTR2 [W0TJ94_KLUMD]

3266. thymidine 3-monophosphate transport
   thymidine 3'-monophosphate [extracellular] -> thymidine 3'-monophosphate [cytoplasm]

3267. thymidine 3-monophosphate transport (reversible)
   thymidine 3'-monophosphate [cytoplasm] -> thymidine 3'-monophosphate [extracellular]

3268. thymidine 5-monophosphate transport
   thymidine 5'-monophosphate [extracellular] -> thymidine 5'-monophosphate [cytoplasm]

3269. nucleotide-specific phosphatase (thymidine 5'-monophosphate)
   H2O + thymidine 5'-monophosphate -> phosphate + thymidine  (cytoplasm)

3270. thymidine 5-monophosphate transport (reversible)
   thymidine 5'-monophosphate [cytoplasm] -> thymidine 5'-monophosphate [extracellular]

3271. Gly-Glu transport via proton symport (extracellular to cytosol)
   H+ [extracellular] + Gly-Glu [extracellular] -> H+ [cytoplasm] + Gly-Glu [cytoplasm]
   Genes: DAL5 [W0TEB3_KLUMD] or PTR2 [W0TJ94_KLUMD]

3272. Gly-Glu transport via proton symport (cytosol to vacuole)
   H+ [cytoplasm] + Gly-Glu [cytoplasm] -> H+ [vacuole] + Gly-Glu [vacuole]

3273. cytosol nonspecific dipeptidase, EC 3.4.13.18
   H2O + Gly-Glu -> L-glutamate + L-glycine  (vacuole)

3274. Gly-Glu transport via proton symport (cytosol to vacuole) (reversible)
   H+ [vacuole] + Gly-Glu [vacuole] -> H+ [cytoplasm] + Gly-Glu [cytoplasm]

3275. Gly-Glu transport via proton symport (extracellular to cytosol) (reversible)
   H+ [cytoplasm] + Gly-Glu [cytoplasm] -> H+ [extracellular] + Gly-Glu [extracellular]
   Genes: DAL5 [W0TEB3_KLUMD] or PTR2 [W0TJ94_KLUMD]

3276. 23cGMP transport via diffusion (extracellular to periplasm)
   2',3'-cyclic GMP [extracellular] -> 2',3'-cyclic GMP [cytoplasm]

3277. 23cGMP transport via diffusion (extracellular to periplasm) (reversible)
   2',3'-cyclic GMP [cytoplasm] -> 2',3'-cyclic GMP [extracellular]

3278. D-Glycerate 2-phosphate transport in/out via proton symport
   H+ [extracellular] + 2-phospho-D-glyceric acid [extracellular] -> 2-phospho-D-glyceric acid [cytoplasm] + H+ [cytoplasm]

3279. D-Glycerate 2-phosphate transport in/out via proton symport (reversible)
   2-phospho-D-glyceric acid [cytoplasm] + H+ [cytoplasm] -> H+ [extracellular] + 2-phospho-D-glyceric acid [extracellular]

3280. 3-Phospho-D-glycerate transport in/out via proton symport
   H+ [extracellular] + 3-phosphonato-D-glycerate(3-) [extracellular] -> 3-phosphonato-D-glycerate(3-) [cytoplasm] + H+ [cytoplasm]

3281. 3-Phospho-D-glycerate transport in/out via proton symport (reversible)
   3-phosphonato-D-glycerate(3-) [cytoplasm] + H+ [cytoplasm] -> H+ [extracellular] + 3-phosphonato-D-glycerate(3-) [extracellular]

3282. D-glucose 1-phosphate transport via diffusion
   D-glucose 1-phosphate [extracellular] -> D-glucose 1-phosphate [cytoplasm]

3283. D-glucose 1-phosphate transport via diffusion (reversible)
   D-glucose 1-phosphate [cytoplasm] -> D-glucose 1-phosphate [extracellular]

3284. carbamoyl phosphate nuclear transport via diffusion
   carbamoyl phosphate [extracellular] -> carbamoyl phosphate [cytoplasm]

3285. carbamoyl phosphate nuclear transport via diffusion (reversible)
   carbamoyl phosphate [cytoplasm] -> carbamoyl phosphate [extracellular]

3286. O-Phospho-L-serine transport in via proton symport
   H+ [extracellular] + 3-phospho-serine [extracellular] -> 3-phospho-serine [cytoplasm] + H+ [cytoplasm]

3287. O-Phospho-L-serine transport in via proton symport (reversible)
   3-phospho-serine [cytoplasm] + H+ [cytoplasm] -> H+ [extracellular] + 3-phospho-serine [extracellular]

3288. Mannose 6-phosphate transport via diffusion (extracellular to periplasm)
   D-mannose 6-phosphate [extracellular] -> D-mannose 6-phosphate [cytoplasm]

3289. D-mannose 6-phosphate transport
   D-mannose 6-phosphate [cytoplasm] -> D-mannose 6-phosphate [vacuole]

3290. D-mannose 6-phosphate transport (reversible)
   D-mannose 6-phosphate [vacuole] -> D-mannose 6-phosphate [cytoplasm]

3291. Mannose 6-phosphate transport via diffusion (extracellular to periplasm) (reversible)
   D-mannose 6-phosphate [cytoplasm] -> D-mannose 6-phosphate [extracellular]

3292. MAN1P transport in/out via proton symport
   H+ [extracellular] + D-mannose 1-phosphate [extracellular] -> D-mannose 1-phosphate [cytoplasm] + H+ [cytoplasm]

3293. MAN1P transport in/out via proton symport (reversible)
   D-mannose 1-phosphate [cytoplasm] + H+ [cytoplasm] -> H+ [extracellular] + D-mannose 1-phosphate [extracellular]

3294. Choline phosphate intracellular transport
   choline phosphate [extracellular] -> choline phosphate [cytoplasm]

3295. Choline phosphate intracellular transport (reversible)
   choline phosphate [cytoplasm] -> choline phosphate [extracellular]

3296. 23cAMP transport via diffusion (extracellular to periplasm)
   2',3'-cyclic AMP [extracellular] -> 2',3'-cyclic AMP [cytoplasm]

3297. 23cAMP transport via diffusion (extracellular to periplasm) (reversible)
   2',3'-cyclic AMP [cytoplasm] -> 2',3'-cyclic AMP [extracellular]

3298. D-glucosamine transport via diffusion (extracellular to periplasm)
   D-Glucosamine [extracellular] -> D-Glucosamine [cytoplasm]

3299. D-glucosamine transport via diffusion (extracellular to periplasm) (reversible)
   D-Glucosamine [cytoplasm] -> D-Glucosamine [extracellular]

3300. 2-deoxy-D-ribose transport
   2-deoxy-D-ribose [extracellular] -> 2-deoxy-D-ribose [cytoplasm]
   Genes: HXT7 [YDR342C] or HXT4 [YHR092C]

3301. 2-deoxy-D-ribose transport (reversible)
   2-deoxy-D-ribose [cytoplasm] -> 2-deoxy-D-ribose [extracellular]
   Genes: HXT7 [YDR342C] or HXT4 [YHR092C]

3302. L-Citrulline transport in via proton symport
   H+ [extracellular] + L-citrulline [extracellular] -> H+ [cytoplasm] + L-citrulline [cytoplasm]
   Genes: GAP1 [YKR039W]

3303. L-Citrulline transport in via proton symport (reversible)
   H+ [cytoplasm] + L-citrulline [cytoplasm] -> H+ [extracellular] + L-citrulline [extracellular]
   Genes: GAP1 [YKR039W]

3304. Dihydroxyacetone transport via facilitated diffusion
   glycerone [extracellular] -> glycerone [cytoplasm]

3305. Dihydroxyacetone transport via facilitated diffusion (reversible)
   glycerone [cytoplasm] -> glycerone [extracellular]

3306. N-acetyl-L-glutamate transport
   N-acetyl-L-glutamate [extracellular] -> N-acetyl-L-glutamate [cytoplasm]

3307. N-acetyl-L-glutamate transport
   N-acetyl-L-glutamate [cytoplasm] -> N-acetyl-L-glutamate [mitochondrion]

3308. N-acetyl-L-glutamate transport (reversible)
   N-acetyl-L-glutamate [mitochondrion] -> N-acetyl-L-glutamate [cytoplasm]

3309. N-acetyl-L-glutamate transport (reversible)
   N-acetyl-L-glutamate [cytoplasm] -> N-acetyl-L-glutamate [extracellular]

3310. Lipoamide transport via proton symport
   H+ [extracellular] + lipoamide [extracellular] -> H+ [cytoplasm] + lipoamide [cytoplasm]

3311. Lipoamide transport via proton symport (reversible)
   H+ [cytoplasm] + lipoamide [cytoplasm] -> H+ [extracellular] + lipoamide [extracellular]

3312. 4-Hydroxyphenylpyruvate:oxygen oxidoreductase (hydroxylating,decarboxylating), EC 1.13.11.27
   3-(4-hydroxyphenyl)pyruvate + oxygen -> CO2 + homogentisate  (cytoplasm)

3313. Homogentisate:oxygen 1,2-oxidoreductase (decyclizing), EC 1.13.11.5
   oxygen + homogentisate -> H+ + 4-maleylacetoacetate  (cytoplasm)

3314. 4-Maleylacetoacetate cis-trans-isomerase, EC 5.2.1.2
   4-maleylacetoacetate -> 4-fumarylacetoacetate  (cytoplasm)

3315. 4-fumarylacetoacetate fumarylhydrolase, EC 3.7.1.2
   H2O + 4-fumarylacetoacetate -> fumarate + H+ + acetoacetate  (cytoplasm)

3316. Acetoacetate transport via diffusion (reversible)
   acetoacetate [cytoplasm] -> acetoacetate [extracellular]
   Genes: AQR1 [W0TI42_KLUMD]

3317. Acetoacetate transport via diffusion
   acetoacetate [extracellular] -> acetoacetate [cytoplasm]
   Genes: AQR1 [W0TI42_KLUMD]

3318. palmitoyl-CoA hydrolase, EC 3.1.2.-, 3.1.2.2
   H2O + trans-2,cis-9-octadecadienoyl-CoA -> CoA + H+ + (9Z,12Z)-octadecadienoate  (cytoplasm)

3319. long-chain-fatty-acid---CoA ligase, EC 6.2.1.3
   ATP + CoA + (9Z,12Z)-octadecadienoate -> AMP + diphosphate + trans-2,cis-9-octadecadienoyl-CoA  (cytoplasm)

3320. Ca(2+) transport
   H+ [extracellular] + Ca(2+) [extracellular] -> H+ [cytoplasm] + Ca(2+) [cytoplasm]
   Genes: SMF1 [W0TA27_KLUMD]

3321. Ca(2+) transport (reversible)
   H+ [cytoplasm] + Ca(2+) [cytoplasm] -> H+ [extracellular] + Ca(2+) [extracellular]
   Genes: SMF1 [W0TA27_KLUMD]

3322. Cu2(+) transport
   H+ [extracellular] + Cu2(+) [extracellular] -> H+ [cytoplasm] + Cu2(+) [cytoplasm]
   Genes: SMF1 [W0TA27_KLUMD]

3323. Cu2(+) transport (reversible)
   H+ [cytoplasm] + Cu2(+) [cytoplasm] -> H+ [extracellular] + Cu2(+) [extracellular]
   Genes: SMF1 [W0TA27_KLUMD]

3324. 3-(4-hydroxyphenyl)pyruvate transport
   3-(4-hydroxyphenyl)pyruvate [cytoplasm] + H+ [cytoplasm] -> 3-(4-hydroxyphenyl)pyruvate [peroxisome] + H+ [peroxisome]

3325. 3-(4-hydroxyphenyl)pyruvate transport (reversible)
   3-(4-hydroxyphenyl)pyruvate [peroxisome] + H+ [peroxisome] -> 3-(4-hydroxyphenyl)pyruvate [cytoplasm] + H+ [cytoplasm]

3326. propan-2-ol:D+ oxidoreductase, EC 1.1.1.-
   NAD + propan-2-ol -> H+ + NADH + acetone  (cytoplasm)
   Genes: W0TC93_KLUMD

3327. acetone,DPH:oxygen oxidoreductase (methyl acetate-forming), EC 1.14.13.226
   H+ + NADPH + oxygen + acetone -> H2O + NADP(+) + methyl acetate  (cytoplasm)

3328. propan-2-ol:D+ oxidoreductase (reversible), EC 1.1.1.-
   H+ + NADH + acetone -> NAD + propan-2-ol  (cytoplasm)
   Genes: W0TC93_KLUMD

3329. DH:phylloquinone oxidoreductase, EC 1.6.5.2
   H+ + NADH + phylloquinone -> NAD + phylloquinol  (cytoplasm)
   Genes: W0T4C9_KLUMD

3330. DH:phylloquinone oxidoreductase (reversible), EC 1.6.5.2
   NAD + phylloquinol -> H+ + NADH + phylloquinone  (cytoplasm)
   Genes: W0T4C9_KLUMD

3331. 3-methylbutanoyl-CoA:electron-transfer flavoprotein 2,3-oxidoreductase, EC 1.3.8.4, 1.3.8.7, 1.3.99.10
   FADH2 + 3-methylbut-2-enoyl-CoA -> FAD + H+ + 3-methylbutanoyl-CoA  (cytoplasm)
   Genes: W0TDA3_KLUMD

3332. 3-methylbutanoyl-CoA:electron-transfer flavoprotein 2,3-oxidoreductase (reversible), EC 1.3.8.4, 1.3.8.7, 1.3.99.10
   FAD + H+ + 3-methylbutanoyl-CoA -> FADH2 + 3-methylbut-2-enoyl-CoA  (cytoplasm)
   Genes: W0TDA3_KLUMD